Glycerol degradation via glycerol kinase pathway in Rhodinocichla rosea

Class: Polyol metabolism. Proteins placed by automatic annotation (unreviewed entries).

Sub-pathway: sn-glycerol 3-phosphate from glycerol
Step 1 of 1: glycerol kinase (EC 2.7.1.30). Genes: Gk_1 (RHOROS_R14930, A0A7K8RWA9)
  glycerol + ATP = sn-glycerol 3-phosphate + ADP + H(+) [RHEA:21644]

Not placed at a step:
Other members. Genes: Gk_0 (RHOROS_R07757, A0A7K8RF30)
